Coffin-Siris syndrome 2
Mus musculus, Rat Genome Database disease ontology annotations

A Coffin-Siris syndrome that has material basis in an autosomal dominant mutation of the ARID1A gene on chromosome 1p36.11.

Identifier: DOID:0070044
Synonyms: ARID1A-RELATED BAFOPATHY; ARID1A-RELATED CONDITION; autosomal dominant mental retardation 14; CSS2; INTELLECTUAL DISABILITY, AUTOSOMAL DOMINANT 14; MRD14
Parent terms: is a Coffin-Siris syndrome
Evidence codes: ISO sequence orthology

Genes annotated directly (1):
- Arid1a (AT-rich interaction domain 1A): ISO from OMIM; ISO from ClinVar PMID:18414213
